EMBL GEMs Legionella adelaidensis 1762 AUS E: Methionine Metabolism
Organism: Legionella adelaidensis 1762 AUS E
16 reactions and 5 genes.
The model file names no subsystems; reactions are grouped by the subsystem or pathway that their identifiers have in BiGG, VMH, KEGG or MetaCyc, so a group may be only a fragment of its pathway.

- Acetyl-CoA + L-Homoserine <-> CoA + O Acetyl L homoserine in the cytosol. Homoserine O trans acetylase (EC 2.3.1.31), no gene assigned.
- Hydrogen sulfide + O Acetyl L homoserine -> Acetate + H+ + L-Homocysteine in the cytosol. O acetylhomoserine  thiol  lyase (EC 2.5.1.49), encoded by WP_058461483.1.
- S-Adenosyl-L-homocysteine + H2O <-> Adenosine + L-Homocysteine in the cytosol. Adenosylhomocysteinase (EC 3.3.1.1), encoded by WP_058461821.1.
- L-Homocysteine + L-Serine -> L-Cystathionine + H2O in the cytosol. Cystathionine beta synthase (EC 4.2.1.22), encoded by WP_058463094.1.
- L-Cystathionine + H2O -> 2-Oxobutanoate + L-Cysteine + Ammonium in the cytosol. Cystathionine g lyase (EC 4.4.1.1), encoded by WP_058461483.1.
- L-Cysteine + O Acetyl L homoserine -> Acetate + L-Cystathionine + H+ in the cytosol. Metb1 (EC 2.5.1.48), encoded by WP_058461483.1.
- L-Cysteine + O-Succinyl-L-homoserine -> L-Cystathionine + H+ + Succinate in the cytosol. O-succinylhomoserine lyase (L-cysteine) (EC 2.5.1.48), encoded by WP_058461483.1.
- L-Homoserine + Succinyl-CoA -> CoA + O-Succinyl-L-homoserine in the cytosol. Homoserine O-succinyltransferase (EC 2.3.1.46), no gene assigned.
- Hydrogen sulfide + O-Succinyl-L-homoserine -> H+ + L-Homocysteine + Succinate in the cytosol. O-succinylhomoserine lyase (H2S) (EC 2.5.1.48), encoded by WP_058461483.1.
- H2O + O-Succinyl-L-homoserine -> 2-Oxobutanoate + H+ + Ammonium + Succinate in the cytosol. O succinylhomoserine lyase  elimination   reversible (EC 4.2.99.9), encoded by WP_058461483.1.
- S-Adenosyl-L-methionine + Cytosine <-> S-Adenosyl-L-homocysteine + H+ + 5-Methylcytosine in the cytosol. Cytosine 5 methyltransferase (EC 2.1.1.37), no gene assigned.
- ATP + H2O + L-Methionine -> S-Adenosyl-L-methionine + Phosphate + Diphosphate in the cytosol. Methionine adenosyltransferase (EC 2.5.1.6), encoded by WP_058461822.1.
- Hydrogen peroxide + L-Methionine -> H2O + L-Methionine Sulfoxide in the cytosol. Methionine oxidation (spontaneous), spontaneous (no gene).
- L-Methionine Sulfoxide + Reduced thioredoxin -> H2O + L-Methionine + Oxidized thioredoxin in the cytosol. L-methionine-S-oxide reductase (EC 1.8.4.14), encoded by WP_058462998.1.
- Hydrogen peroxide + L-Methionine -> H2O + L-methionine-R-sulfoxide in the cytosol. Methionine oxidation 2 (spontaneous), spontaneous (no gene).
- L-methionine-R-sulfoxide + Reduced thioredoxin -> H2O + L-Methionine + Oxidized thioredoxin in the cytosol. L-methionine-R-sulfoxide reductase (EC 1.8.4.14), encoded by WP_058462998.1.

Genes: WP_058461821.1, WP_058461483.1, WP_058463094.1, WP_058461822.1, WP_058462998.1